EMBL GEMs Leucobacter musarum subsp musarum CBX152: PHAs Metabolism
Organism: Leucobacter musarum subsp musarum CBX152
6 reactions and 1 gene.
The model file names no subsystems; reactions are grouped by the subsystem or pathway that their identifiers have in BiGG, VMH, KEGG or MetaCyc, so a group may be only a fragment of its pathway.

reaction | equation | compartment | EC | gene rule | PMID
3 Hydroxyacyl ACPCoA Transacylase | (R)-3-Hydroxydodecanoyl-[acyl-carrier protein] + CoA ⇌ Acyl carrier protein + (R)-3-Hydroxydodecanoyl-CoA | cytosol | - | - | -
3 Hydroxyacyl ACPCoA Transacylase | (R)-3-Hydroxytetradecanoyl-[acyl-carrier protein] + CoA ⇌ Acyl carrier protein + (R)-3-hydroxytetradecanoyl-coa | cytosol | - | - | -
3 Hydroxyacyl ACPCoA Transacylase | (R)-3-Hydroxyoctanoyl-[acyl-carrier protein] + CoA ⇌ Acyl carrier protein + (R)-Hydroxyoctanoyl-CoA | cytosol | - | - | -
3R  3 Hydroxyacyl CoANADP oxidoreductase | 3-Oxooctanoyl-CoA + H+ + NADPH ⇌ NADP+ + (R)-Hydroxyoctanoyl-CoA | cytosol | 1.1.1.36 | WP_053352867.1 | -
3R  3 Hydroxyacyl CoANADP oxidoreductase | 3-Oxotetradecanoyl-CoA + H+ + NADPH ⇌ NADP+ + (R)-3-hydroxytetradecanoyl-coa | cytosol | 1.1.1.36 | WP_053352867.1 | -
R  Hydroxyacyl CoANADP oxidoreductase | 3-Oxododecanoyl-CoA + H+ + NADPH ⇌ NADP+ + (R)-3-Hydroxydodecanoyl-CoA | cytosol | - | WP_053352867.1 | -